Aminoacyl-tRNA synthetases in Candidatus Mancarchaeum acidiphilum Mia14

Genome GCF_002214165.1 (Other_Archaea); 18 of 26 orthologous groups present.

- AlaS, Alanyl-tRNA synthetase (COG0013; EC 6.1.1.7): Mia14_RS00615 (WP_157891409.1, 892 aa)
- AsnS, Aspartyl/asparaginyl-tRNA synthetase (COG0017; EC 6.1.1.22): Mia14_RS00990 (WP_088819701.1, 429 aa), Mia14_RS01575 (WP_088819810.1, 453 aa), Mia14_RS02460 (WP_088820052.1, 303 aa), Mia14_RS03005 (WP_088820185.1, 435 aa)
- ArgS, Arginyl-tRNA synthetase (COG0018; EC 6.1.1.19): Mia14_RS03570 (WP_088820284.1, 631 aa)
- CysS, Cysteinyl-tRNA synthetase (COG0215; EC 6.1.1.16): Mia14_RS04110 (WP_157891462.1, 484 aa)
- GRS1, Glycyl-tRNA synthetase (COG0423; EC 6.1.1.14): Mia14_RS03520 (WP_088820276.1, 499 aa)
- HisS, Histidyl-tRNA synthetase (COG0124; EC 6.1.1.21): Mia14_RS00140 (WP_088819544.1, 424 aa)
- IleS, Isoleucyl-tRNA synthetase (COG0060; EC 6.1.1.5): Mia14_RS03255 (WP_088820227.1, 1049 aa)
- LeuS, Leucyl-tRNA synthetase (COG0495; EC 6.1.1.4): Mia14_RS02795 (WP_088820149.1, 944 aa)
- LysU, Lysyl-tRNA synthetase (class II) (COG1190; EC 6.1.1.6): Mia14_RS00290 (WP_088819573.1, 484 aa)
- MetG, Methionyl-tRNA synthetase (COG0143; EC 6.1.1.10): Mia14_RS03010 (WP_088820186.1, 549 aa)
- PheS, Phenylalanyl-tRNA synthetase alpha subunit (COG0016; EC 6.1.1.20): Mia14_RS00765 (WP_157891411.1, 486 aa)
- PheT, Phenylalanyl-tRNA synthetase beta subunit (COG0072; EC 6.1.1.20): Mia14_RS00760 (WP_269799410.1, 545 aa)
- ProS, Prolyl-tRNA synthetase (COG0442; EC 6.1.1.15): Mia14_RS04175 (WP_157891465.1, 486 aa)
- SerS, Seryl-tRNA synthetase (COG0172; EC 6.1.1.11): Mia14_RS00695 (WP_088819647.1, 433 aa)
- TrpS, Tryptophanyl-tRNA synthetase (COG0180; EC 6.1.1.2): Mia14_RS02910 (WP_088820169.1, 385 aa)
- TyrS, Tyrosyl-tRNA synthetase (COG0162; EC 6.1.1.1): Mia14_RS01965 (WP_088819884.1, 384 aa)
- ThrS, Threonyl-tRNA synthetase (COG0441; EC 6.1.1.3): Mia14_RS00580 (WP_088819625.1, 569 aa)
- ValS, Valyl-tRNA synthetase (COG0525; EC 6.1.1.9): Mia14_RS00775 (WP_088819662.1, 809 aa)
Not found in this genome: AspS (COG0173), GatA (COG0154), GatB (COG0064), GatC (COG0721), GlyS (COG0751), GlyQ (COG0752), LysS (COG1384), SepRS (COG2024)
